Pathway: Protein export - Desulfomonile tiedjei
KEGG pathway dti03060
Organism: Desulfomonile tiedjei (Prokaryotes > Bacteria > Thermodesulfobacteriota > Desulfomonile)
Genes are placed on KEGG's reference pathway by orthology. The organism may not use every step.
Class: Genetic Information Processing > Folding, sorting and degradation

Genes
  Desti_5282: protein translocase subunit secY/sec61 alpha [K03076]
  Desti_5248: preprotein translocase, SecE subunit [K03073]
  Desti_0054: protein translocase subunit secG [K03075]
  Desti_4870: protein-export membrane protein, SecD/SecF family [K03072]
  Desti_5662: preprotein translocase subunit SecD [K03072]
  Desti_4869: protein translocase subunit secF [K03074]
  Desti_5661: protein translocase subunit secF [K03074]
  Desti_4871: protein translocase subunit yajC [K03210]
  Desti_3937: protein translocase subunit yidC [K03217]
  Desti_3053: protein translocase subunit secA [K03070; EC 7.4.2.8]
  Desti_2934: signal recognition particle subunit FFH/SRP54 (srp54) [K03106; EC 3.6.5.4]
  Desti_3342: signal recognition particle-docking protein FtsY [K03110]
  Desti_1300: arsenite-activated ATPase ArsA [K01551; EC 7.3.2.7, 7.3.-.-]
  Desti_4719: arsenite-activated ATPase ArsA [K01551; EC 7.3.2.7, 7.3.-.-]
  Desti_4720: arsenite-activated ATPase ArsA [K01551; EC 7.3.2.7, 7.3.-.-]
  Desti_1723: twin arginine-targeting protein translocase, TatA/E family [K03116]
  Desti_2730: twin arginine-targeting protein translocase, TatA/E family [K03116]
  Desti_4891: twin arginine-targeting protein translocase, TatA/E family [K03116]
  Desti_0573: Sec-independent protein secretion pathway component [K03117]
  Desti_4189: twin arginine targeting protein translocase subunit TatC [K03118]
  Desti_4124: signal peptidase I [K03100; EC 3.4.21.89]
  Desti_4084: signal peptidase II [K03101; EC 3.4.23.36]
  Desti_4730: signal peptidase I [K13280; EC 3.4.21.89]
